Glutathione biosynthesis in Dellaglioa algida DSM 15638

Class: Sulfur metabolism. Proteins placed by automatic annotation (unreviewed entries).

Sub-pathway: glutathione from L-cysteine and L-glutamate
Step 1 of 2: glutamate--cysteine ligase (EC 6.3.2.2). Genes: FC66_GL000772 (A0A0R1HI35)
  L-cysteine + L-glutamate + ATP = gamma-L-glutamyl-L-cysteine + ADP + phosphate + H(+) [RHEA:13285]
